# Starch and sucrose metabolism - Pseudarthrobacter sulfonivorans
KEGG pathway psul00500
Organism: Pseudarthrobacter sulfonivorans (Prokaryotes > Bacteria > Actinomycetota > Pseudarthrobacter)
Derived from the reference map by orthology, which does not show that the pathway is active here.
Class: Metabolism > Carbohydrate metabolism

## Glycogen degradation, glycogen => glucose-6P (module M00855, complete in this genome)
Step 1: Starch => D-Glucose 1-phosphate. Starch + Orthophosphate <=> Amylose + D-Glucose 1-phosphate (R02111, EC 2.4.1.1). Catalysed by glycogen phosphorylase: AU252_06535; 4-alpha-glucanotransferase: AU252_08540; glycogen debranching enzyme: AU252_06550.
Step 2: D-Glucose 1-phosphate <=> D-Glucose 6-phosphate (R08639, EC 5.4.2.2). Catalysed by phosphoglucomutase: AU252_09065.

## Trehalose biosynthesis, D-glucose-1P => trehalose (module M00565, partly present)
Step 1: D-Glucose 1-phosphate => ADP-glucose. ATP + D-Glucose 1-phosphate <=> Diphosphate + ADP-glucose (R00948, EC 2.7.7.27). Catalysed by glucose-1-phosphate adenylyltransferase: AU252_21760.
Step 2: ADP-glucose => Amylose. Reaction R02421. No gene is listed for this step.
Step 3: Amylose <=> Starch (R02110, EC 2.4.1.18). Catalysed by 1,4-alpha-glucan branching enzyme: AU252_06520.
Step 4: Starch => Maltodextrin. Starch + n H2O <=> (n+1) Maltodextrin (R11261, EC 3.2.1.68). Catalysed by isoamylase: AU252_17200.
Step 5: Maltodextrin <=> 1-alpha-D-[(1->4)-alpha-D-Glucosyl](n-1)-alpha-D-glucopyranoside (R01824, EC 5.4.99.15). Catalysed by (1->4)-alpha-D-glucan 1-alpha-D-glucosylmutase: AU252_17205.
Step 6: 1-alpha-D-[(1->4)-alpha-D-Glucosyl](n-1)-alpha-D-glucopyranoside => alpha,alpha-Trehalose. 1-alpha-D-[(1->4)-alpha-D-Glucosyl](n-1)-alpha-D-glucopyranoside + H2O <=> alpha,alpha-Trehalose + Maltodextrin (R11256, EC 3.2.1.141). Catalysed by maltooligosyltrehalose trehalohydrolase: AU252_17210.

## Further reactions
* D-Glucose 1-phosphate => UDP-glucose. UTP + D-Glucose 1-phosphate <=> Diphosphate + UDP-glucose (R00289, EC 2.7.7.9). Catalysed by UTP--glucose-1-phosphate uridylyltransferase: AU252_15450, AU252_17490.
* D-Glucose => D-Glucose 6-phosphate. ATP + D-Glucose <=> ADP + D-Glucose 6-phosphate (R00299, EC 2.7.1.2). Catalysed by glucokinase: AU252_02620, AU252_09205.
* alpha,alpha-Trehalose => D-Glucose + beta-D-Glucose 1-phosphate. alpha,alpha-Trehalose + Orthophosphate <=> D-Glucose + beta-D-Glucose 1-phosphate (R02727, EC 2.4.1.64). Catalysed by alpha,alpha-trehalose phosphorylase: AU252_08265.
* D-Glucose 6-phosphate <=> D-Fructose 6-phosphate (R00771, EC 5.3.1.9). Catalysed by glucose-6-phosphate isomerase: AU252_21970.
* UDP-glucose + D-Glucose 6-phosphate => alpha,alpha'-Trehalose 6-phosphate. UDP-glucose + alpha-D-Glucose 6-phosphate <=> UDP + alpha,alpha'-Trehalose 6-phosphate (R02737, EC 2.4.1.15). Catalysed by trehalose 6-phosphate synthase: AU252_06465.
* alpha,alpha'-Trehalose 6-phosphate => alpha,alpha-Trehalose. alpha,alpha'-Trehalose 6-phosphate + H2O <=> alpha,alpha-Trehalose + Orthophosphate (R02778, EC 3.1.3.12). Catalysed by trehalose 6-phosphate phosphatase: AU252_06470.
* alpha,alpha-Trehalose => alpha,alpha'-Trehalose 6-phosphate. alpha,alpha-Trehalose + Protein N(pi)-phospho-L-histidine <=> alpha,alpha'-Trehalose 6-phosphate + Protein histidine (R02780, EC 2.7.1.201). Catalysed by sugar PTS system EIIA component: AU252_11915.
* D-Glucose 1-phosphate + ADP-glucose => alpha-Maltose 1-phosphate. ADP-glucose + D-Glucose 1-phosphate <=> ADP + alpha-Maltose 1-phosphate (R11530, EC 2.4.1.342). Catalysed by alpha-maltose-1-phosphate synthase: AU252_21755.
* alpha-Maltose 1-phosphate => Amylose. alpha-Maltose 1-phosphate + Amylose(n) <=> Orthophosphate + Amylose(n+2) (R09994, EC 2.4.99.16). Catalysed by starch synthase (maltosyl-transferring): AU252_06530.
* Cellobiose => D-Glucose. Cellobiose + H2O <=> 2 D-Glucose (R00306, EC 3.2.1.21). Catalysed by beta-glucosidase: AU252_01675, AU252_00470, AU252_10135; beta-glucosidase: AU252_14265, AU252_16845.
* 6-Phospho-beta-D-glucosyl-(1,4)-D-glucose => D-Glucose 6-phosphate + D-Glucose. 6-Phospho-beta-D-glucosyl-(1,4)-D-glucose + H2O <=> D-Glucose + D-Glucose 6-phosphate (R00839, EC 3.2.1.86). Catalysed by 6-phospho-beta-glucosidase: AU252_17260.
* Cellodextrin => Cellobiose + D-Glucose. Cellodextrin + (n-2) H2O <=> (n-2) D-Glucose + Cellobiose (R02887, EC 3.2.1.21). Catalysed by beta-glucosidase: AU252_01675, AU252_00470, AU252_10135; beta-glucosidase: AU252_14265, AU252_16845.
* Starch <=> Dextrin + Maltose (R02112, EC 3.2.1.1). Catalysed by alpha-amylase: AU252_08530; maltose alpha-D-glucosyltransferase / alpha-amylase: AU252_06525.
* Maltose => D-Glucose. Maltose + H2O <=> 2 D-Glucose (R00028, EC 3.2.1.20). Catalysed by alpha-glucosidase: AU252_06490, AU252_16505, AU252_05315.
* Maltose <=> alpha,alpha-Trehalose (R01557, EC 5.4.99.16). Catalysed by maltose alpha-D-glucosyltransferase / alpha-amylase: AU252_06525.
* Maltose => Maltose 6'-phosphate. Protein N(pi)-phospho-L-histidine + Maltose <=> Protein histidine + Maltose 6'-phosphate (R04111, EC 2.7.1.208). Catalysed by sugar PTS system EIIA component: AU252_11915.
* Maltose => D-Glucose + Amylose. Amylose + n D-Glucose <=> n Maltose (R05196, EC 2.4.1.25). Catalysed by 4-alpha-glucanotransferase: AU252_08540.
* Maltodextrin => Maltose. Maltodextrin + H2O <=> Maltose (R11262, EC 3.2.1.1). Catalysed by alpha-amylase: AU252_08530; maltose alpha-D-glucosyltransferase / alpha-amylase: AU252_06525.
* Sucrose => D-Glucose + D-Fructose. Sucrose + H2O <=> D-Fructose + D-Glucose (R00801, EC 3.2.1.20, 3.2.1.26). Catalysed by alpha-glucosidase: AU252_06490, AU252_16505, AU252_05315; beta-fructofuranosidase: AU252_07890, AU252_12680, AU252_15870.
* D-Fructose => D-Fructose 6-phosphate. ATP + D-Fructose <=> ADP + D-Fructose 6-phosphate (R00760, EC 2.7.1.4). Catalysed by fructokinase: AU252_08575, AU252_09170.
* Sucrose 6-phosphate => D-Fructose + D-Glucose 6-phosphate. Sucrose 6-phosphate + H2O <=> D-Fructose + D-Glucose 6-phosphate (R03921, EC 3.2.1.26). Catalysed by beta-fructofuranosidase: AU252_07890, AU252_12680, AU252_15870.
* Sucrose => Levan + D-Glucose. D-Glucose + Levan <=> Sucrose + Levan (R05140, EC 2.4.1.10). Catalysed by levansucrase: AU252_07885.
* beta-D-Glucoside => D-Glucose. beta-D-Glucoside + H2O <=> D-Glucose + ROH (R03527, EC 3.2.1.21). Catalysed by beta-glucosidase: AU252_01675, AU252_00470, AU252_10135; beta-glucosidase: AU252_14265, AU252_16845.

## Modules complete in this genome
* Glycogen degradation, glycogen => glucose-6P (M00855)
